Organism: Ceratophyllum demersum
Source: MapMan bin assignment (PLAZA 5.0)

Genes assigned to this bin (1):
- CDE02G4201

MapMan bin: Protein translocation > chloroplast > inner envelope TIC translocation system > TIC-20 complex > component Tic100
Identifier: 23.1.3.1.3
Parent bin: Protein translocation > chloroplast > inner envelope TIC translocation system > TIC-20 complex
